Gut microbiome atlas model msp_0465: Butanoate metabolism
Organism: unclassified Opitutae (metagenomic species pangenome msp_0465)
5 reactions.
The model file names no subsystems; reactions are grouped by the subsystem or pathway that their identifiers have in BiGG, VMH, KEGG or MetaCyc, so a group may be only a fragment of its pathway.

reaction | equation | compartment | EC | gene rule | PMID
rxn00869: butyraldehyde:NAD+ oxidoreductase (CoA-acetylating) | NAD + CoA + Butanal -> NADH + H+ + Butyryl-CoA | cytosol | 1.2.1.10, 1.2.1.57 | - | -
rxn00873: Butanoate:CoA ligase (AMP-forming) | ATP + CoA + H+ + Butyrate -> PPi + AMP + Butyryl-CoA | cytosol | 6.2.1.2 | - | -
rxn01685: Acetoin:NAD+ oxidoreductase | NADH + H+ + DTYL -> NAD + ACTN | cytosol | 1.1.1.5, 1.1.1.4 | - | -
rxn02768 | H2O + Glutaconyl-1-CoA <-> 2-Hydroxyglutaryl-CoA | cytosol | 4.2.1.- | - | -
rxn02810: (E)-Glutaconate CoA-transferase | Acetyl-CoA + 2-Hydroxyglutarate <-> Acetate + 2-Hydroxyglutaryl-CoA | cytosol | 2.8.3.12 | - | -